Organism: Acinetobacter qingfengensis. Proteins placed by automatic annotation (unreviewed entries).

Member: acetyl-CoA C-acyltransferase (EC 2.3.1.16). Genes: fadA (BJI46_01950, A0A1E7RD77)
  an acyl-CoA + acetyl-CoA = a 3-oxoacyl-CoA + CoA [RHEA:21564]
Member: 3-hydroxyacyl-CoA dehydrogenase (EC 1.1.1.35). Genes: BJI46_01955 (A0A1E7RD41)
  a (3S)-3-hydroxyacyl-CoA + NAD(+) = a 3-oxoacyl-CoA + NADH + H(+) [RHEA:22432]

Pathway: fatty acid beta-oxidation (lipid metabolism) in Acinetobacter qingfengensis.
